Cysteine biosynthesis in Oceanobacillus iheyensis HTE831

Genome GCF_000011245.1 (Bacilli); 7 of 8 orthologous groups present.

- MET3, Sulfate adenylyltransferase small subunit (COG2046; EC 2.7.7.4): OB_RS08585 (WP_011066060.1, 395 aa)
- CysC, Adenylylsulfate kinase (COG0529; EC 2.7.1.25): OB_RS08595 (WP_011066062.1, 199 aa)
- CysH, Phosphoadenylyl sulfate (PAPS) reductase (COG0175; EC 1.8.4.8): OB_RS08550 (WP_011066053.1, 240 aa)
- CysJ, Sulfite reductase alpha subunit (flavoprotein) (COG0369; EC 1.8.1.2): OB_RS08555 (WP_011066054.1, 613 aa)
- CysI, Sulfite reductase beta subunit (hemoprotein) (COG0155; EC 1.8.1.2): OB_RS08560 (WP_011066055.1, 576 aa)
- CysE, Serine acetyltransferase (COG1045; EC 2.3.1.30): OB_RS00645 (WP_011064501.1, 226 aa)
- CysK, Cysteine synthase (COG0031; EC 2.5.1.47): OB_RS00440 (WP_011064486.1, 308 aa), OB_RS05875 (WP_011065509.1, 309 aa), OB_RS08790 (WP_011066104.1, 307 aa)
Not found in this genome: CysN (COG2895)
